MapMan bin: Protein biosynthesis > cytosolic ribosome > small subunit (SSU) > SSU proteome > RPS9 component
Species: Cyanidioschyzon merolae
Database: MapMan bin assignment (Mercator4 X4, Ensembl Plants 39)
Identifier: 17.1.2.1.10
Parent bin: Protein biosynthesis > cytosolic ribosome > small subunit (SSU) > SSU proteome

Genes assigned to this bin (1):
- CYME_CMC010C (similar to U3 snoRNP component Imp3p)
